A KEGG organism pathway
Organism: Eubacterium siraeum V10Sc8a (Prokaryotes > Bacteria > Clostridia > unclassified Oscillospiraceae)
The steps and any description are KEGG's general ones. This genome's genes are matched to them by orthology.

[Genes]
ES1_16730: single-stranded-DNA-specific exonuclease RecJ [K07462; EC 3.1.-.-]
ES1_18830: single stranded DNA-binding protein (ssb) [K03111]
ES1_26440: Recombinational DNA repair ATPase (RecF pathway) [K03629]
ES1_19310: DNA repair protein RecO [K03584]
ES1_25640: recombination protein RecR [K06187]
ES1_05670: protein RecA [K03553]
ES1_08410: DNA polymerase I [K02335; EC 2.7.7.7]
ES1_18630: Holliday junction DNA helicase subunit RuvA [K03550]
ES1_18640: Holliday junction DNA helicase, RuvB subunit [K03551; EC 5.6.2.4]
ES1_18620: crossover junction endodeoxyribonuclease RuvC [K01159; EC 3.1.21.10]
ES1_10150: Predicted transcriptional regulator containing an HTH domain and an uncharacterized domain shared with the mammalian protein Schlafen [K03655; EC 5.6.2.4]
ES1_16220: ATP-dependent DNA helicase RecG [K03655; EC 5.6.2.4]
ES1_22060: DNA polymerase III catalytic subunit, PolC type [K03763; EC 2.7.7.7]
ES1_26400: DNA polymerase III, beta subunit [K02338; EC 2.7.7.7]
ES1_25620: DNA polymerase III, subunits gamma and tau [K02343; EC 2.7.7.7]
ES1_20990: DNA polymerase III, delta subunit [K02340; EC 2.7.7.7]
ES1_08940: hypothetical protein [K02341; EC 2.7.7.7]
ES1_20620: primosomal protein N' [K04066; EC 5.6.2.4]

The pathway described above: Homologous recombination - Eubacterium siraeum V10Sc8a
KEGG pathway esr03440
Class: Genetic Information Processing > Replication and repair
